Phosphatidylethanolamine biosynthesis in Mycolicibacterium peregrinum

Class: Phospholipid metabolism. Proteins placed by automatic annotation (unreviewed entries).

Sub-pathway: phosphatidylethanolamine from CDP-diacylglycerol
Step 2 of 2: phosphatidylserine decarboxylase (EC 4.1.1.65). Genes: psd (EJD98_30005, A0A1X2AT65)
  a 1,2-diacyl-sn-glycero-3-phospho-L-serine + H(+) = a 1,2-diacyl-sn-glycero-3-phosphoethanolamine + CO2 [RHEA:20828]
